Organism: Pseudosulfitobacter pseudonitzschiae. Proteins placed by automatic annotation (unreviewed entries).

Sub-pathway: lipid IV(A) from (3R)-3-hydroxytetradecanoyl-[acyl-carrier-protein] and UDP-N-acetyl-alpha-D-glucosamine
Step 1 of 6: acyl-[acyl-carrier-protein]--UDP-N-acetylglucosamine O-acyltransferase (EC 2.3.1.129). Genes: lpxA (SUH3_05105, A0A073IZB4), lpxA (SULPSESMR1_01702, A0A221K0S6)
  a (3R)-hydroxyacyl-[ACP] + UDP-N-acetyl-alpha-D-glucosamine = a UDP-3-O-[(3R)-3-hydroxyacyl]-N-acetyl-alpha-D-glucosamine + holo-[ACP] [RHEA:67812]
Step 2 of 6: UDP-3-O-acyl-N-acetylglucosamine deacetylase (EC 3.5.1.108). Genes: lpxC (SUH3_03440, A0A073J816), lpxC (SULPSESMR1_01932, A0A221K1H1)
  a UDP-3-O-[(3R)-3-hydroxyacyl]-N-acetyl-alpha-D-glucosamine + H2O = a UDP-3-O-[(3R)-3-hydroxyacyl]-alpha-D-glucosamine + acetate [RHEA:67816]
Step 6 of 6: tetraacyldisaccharide 4'-kinase (EC 2.7.1.130). Genes: lpxK (SUH3_10855, A0A073JHT1), lpxK (SULPSESMR1_02987, A0A221K434)
  a lipid A disaccharide + ATP = a lipid IVA + ADP + H(+) [RHEA:67840]

Pathway: lipid IV(A) biosynthesis (glycolipid biosynthesis) in Pseudosulfitobacter pseudonitzschiae.
